Siroheme biosynthesis in Candidatus Aramenus sulfurataquae

Class: Porphyrin-containing compound metabolism. Proteins placed by automatic annotation (unreviewed entries).

Sub-pathway: sirohydrochlorin from precorrin-2
Step 1 of 1: precorrin-2 dehydrogenase (EC 1.3.1.76). Genes: ASUL_05281 (W7KMC7)
  precorrin-2 + NAD(+) = sirohydrochlorin + NADH + 2 H(+) [RHEA:15613]
